D-gluconate degradation in Sclerotinia borealis F-4128

Class: Carbohydrate acid metabolism. Proteins placed by automatic annotation (unreviewed entries).

Member: gluconokinase (EC 2.7.1.12). Genes: SBOR_9310 (W9C6Y8)
  D-gluconate + ATP = 6-phospho-D-gluconate + ADP + H(+) [RHEA:19433]
